Organism: Triticum turgidum
Source: MapMan bin assignment (PLAZA 5.0)

Genes assigned to this bin (2):
- TRITD4Av1G068470
- TRITD4Bv1G107390

MapMan bin: Coenzyme metabolism > chlorophyll metabolism > chlorophyll biosynthesis > Mg-protoporphyrin IX monomethylester cyclase complex > scaffolding component LCAA
Identifier: 7.13.1.3.2
Parent bin: Coenzyme metabolism > chlorophyll metabolism > chlorophyll biosynthesis > Mg-protoporphyrin IX monomethylester cyclase complex
